FMN biosynthesis in Drosophila willistoni

Class: Cofactor biosynthesis. Proteins placed by automatic annotation (unreviewed entries).

Sub-pathway: FMN from riboflavin (ATP route)
Step 1 of 1: riboflavin kinase (EC 2.7.1.26). Genes: Dwil\GK11049 (Dwil_GK11049, B4N8D4)
  riboflavin + ATP = FMN + ADP + H(+) [RHEA:14357]
